# Cornified envelope formation - Maylandia zebra (zebra mbuna)
KEGG pathway mze04382
Organism: Maylandia zebra (zebra mbuna) (Eukaryotes > Animals > Fishes > other Teleostei)
Derived from the reference map by orthology, which does not show that the pathway is active here.
Class: Organismal Systems > Development and regeneration

## Interactions and regulation (reference wiring, genes placed by orthology)
  Ultra-long-chain omega-hydroxy fatty acid binds the complex of krt5 group (krt5, krt8, 101464571 [KRT2], 101470082 [KRT2], 101470375 [KRT2], 101487185 [KRT2], 101487842 [KRT2]) + 101483749 [DSG2].

## Genes
  101470439: serine palmitoyltransferase 2 [K00654; EC 2.3.1.50]
  sptlc2b (101471723): serine palmitoyltransferase 2 [K00654; EC 2.3.1.50]
  sptlc1 (101473235): serine palmitoyltransferase 1 [K00654; EC 2.3.1.50]
  sptlc3 (101485928): serine palmitoyltransferase 3 [K00654; EC 2.3.1.50]
  ugcg (101472963): ceramide glucosyltransferase [K00720; EC 2.4.1.80]
  gba1 (101470262): glucosylceramidase [K01201; EC 3.2.1.45]
  furina (101479014): furin-1 [K01349; EC 3.4.21.75]
  furinb (101482852): furin [K01349; EC 3.4.21.75]
  capn1a (101467615): calpain-1 catalytic subunit [K01367; EC 3.4.22.52]
  101467885: calpain-1 catalytic subunit [K01367; EC 3.4.22.52]
  capn1 (101468863): calpain-1 catalytic subunit [K01367; EC 3.4.22.52]
  101486012: calpain-1 catalytic subunit [K01367; EC 3.4.22.52]
  112429759: calpain-3-like [K01367; EC 3.4.22.52]
  112430029: calpain-1 catalytic subunit-like [K01367; EC 3.4.22.52]
  blmh (101466499): bleomycin hydrolase [K01372; EC 3.4.22.40]
  padi2 (106676499): protein-arginine deiminase type-2 isoform X1 [K01481; EC 3.5.3.15]
  hal (101474270): histidine ammonia-lyase [K01745; EC 4.3.1.3]
  ppp2r1bb (101483438): serine/threonine-protein phosphatase 2A 65 kDa regulatory subunit A beta isoform [K03456]
  ppp2r2ca (101464647): protein phosphatase 2, regulatory subunit B, gamma a isoform X1 [K04354]
  ppp2r2ab (101471900): serine\/threonine-protein phosphatase 2A 55 kDa regulatory subunit B alpha isoform [K04354]
  ppp2r2aa (101476780): serine\/threonine-protein phosphatase 2A 55 kDa regulatory subunit B alpha isoform isoform X1 [K04354]
  101479585: serine\/threonine-protein phosphatase 2A 55 kDa regulatory subunit B gamma isoform isoform X2 [K04354]
  ppp2r2d (101482706): serine/threonine-protein phosphatase 2A 55 kDa regulatory subunit B delta isoform [K04354]
  ppp2r2ba (101484002): serine\/threonine-protein phosphatase 2A 55 kDa regulatory subunit B beta isoform isoform X1 [K04354]
  ppp2cab (101470047): serine/threonine-protein phosphatase 2A catalytic subunit alpha isoform [K04382; EC 3.1.3.16]
  ppp2cb (101479611): serine/threonine-protein phosphatase 2A catalytic subunit beta isoform [K04382; EC 3.1.3.16]
  101487597: serine/threonine-protein phosphatase 2A catalytic subunit alpha isoform [K04382; EC 3.1.3.16]
  kdsr (101467533): 3-ketodihydrosphingosine reductase [K04708; EC 1.1.1.102]
  101478049: protein-glutamine gamma-glutamyltransferase K [K05619; EC 2.3.2.13]
  tgm1l1 (101483426): protein-glutamine gamma-glutamyltransferase K [K05619; EC 2.3.2.13]
  101472435: protein-glutamine gamma-glutamyltransferase 2-like [K05622; EC 2.3.2.13]
  101475160: LOW QUALITY PROTEIN: protein-glutamine gamma-glutamyltransferase 5 [K05622; EC 2.3.2.13]
  101483349: protein-glutamine gamma-glutamyltransferase E [K05622; EC 2.3.2.13]
  101483944: protein-glutamine gamma-glutamyltransferase E [K05622; EC 2.3.2.13]
  106674470: LOW QUALITY PROTEIN: protein-glutamine gamma-glutamyltransferase 5 [K05622; EC 2.3.2.13]
  143412423: protein-glutamine gamma-glutamyltransferase 5-like isoform X1 [K05622; EC 2.3.2.13]
  abca12 (101476632): ATP-binding cassette, subfamily A (ABC1), member 12 [K05646]
  tjp1b (101471045): tight junction protein ZO-1 isoform X2 [K05701]
  tjp1a (101477899): tight junction protein ZO-1 isoform X1 [K05701]
  cldn10a (101464480): claudin-10-like [K06087]
  101464691: claudin-4-like [K06087]
  cldn10e (101464771): claudin-10-like [K06087]
  101464975: claudin-4 [K06087]
  cldnk (101465004): claudin-4 [K06087]
  101465540: claudin-like protein ZF-A89 [K06087]
  cldn19 (101465576): claudin-19 isoform X1 [K06087]
  101465844: claudin-4 [K06087]
  101466132: claudin-4-like [K06087]
  101466430: claudin-4 [K06087]
  cldn3d (101466714): claudin-4 [K06087]
  cldn14 (101466907): claudin-14 [K06087]
  101466930: claudin-15-like [K06087]
  101466978: claudin-4 [K06087]
  101467212: claudin-20-like [K06087]
  101468184: putative claudin-24 [K06087]
  cldn12 (101468748): claudin-12 [K06087]
  cldn15la (101470882): claudin-15 [K06087]
  cldn1 (101471808): claudin-1 [K06087]
  cldn23.1 (101472769): claudin-23 [K06087]
  101474206: claudin-4-like [K06087]
  101474481: claudin-4-like [K06087]
  101474523: claudin-34 [K06087]
  101474755: claudin-4 [K06087]
  101474931: claudin-3 [K06087]
  101475074: claudin-17-like [K06087]
  101475220: claudin-4 [K06087]
  cldn10d (101475321): claudin-10-like [K06087]
  cldn8.2 (101475374): claudin-8 [K06087]
  101475517: claudin-4-like [K06087]
  cldn33b (101475580): putative claudin-24 [K06087]
  cldn8.1 (101475679): claudin-8 [K06087]
  cldne (101475811): claudin-like protein ZF-A89 [K06087]
  cldn26 (101475910): putative claudin-24 [K06087]
  cldnf (101476102): claudin-4-like [K06087]
  cldn23l (101476361): claudin-23 [K06087]
  101476402: claudin-4 [K06087]
  101476456: claudin-7-A [K06087]
  101476694: claudin-4 [K06087]
  cldn15a (101476761): claudin-15 [K06087]
  cldnj (101476967): claudin-4 [K06087]
  cldni (101476999): claudin-4 [K06087]
  cldn7a (101477346): claudin-7-A [K06087]
  101477532: claudin-4 [K06087]
  cldn2 (101477941): claudin-9 isoform X1 [K06087]
  cldn5b (101478021): claudin-4 [K06087]
  cldn10c (101478235): claudin-10 [K06087]
  cldn5a (101478567): claudin-5 [K06087]
  cldn10l2 (101478697): claudin-10 [K06087]
  101478982: claudin-10 [K06087]
  101479565: claudin-9 [K06087]
  101479693: claudin-7 [K06087]
  101479976: claudin-7 [K06087]
  cldn34a (101480506): claudin-34-like [K06087]
  101480519: claudin-22-like [K06087]
  101480961: claudin-4-like [K06087]
  101481259: claudin-4-like [K06087]
  cldn1 (101482102): claudin-1 [K06087]
  cldn35 (101483656): claudin-4-like [K06087]
  cldn11a (101483902): claudin-11 [K06087]
  cldn11b (101484678): claudin-11 [K06087]
  cldn18 (101485282): claudin-18 isoform X1 [K06087]
  cldn20 (101487218): claudin-20 [K06087]
  cldn18 (101487438): claudin-18 [K06087]
  106674735: claudin-4-like [K06087]
  111500471: claudin-4-like [K06087]
  112435429: claudin-like protein ZF-A89 [K06087]
  oclnb (101467281): occludin-like [K06088]
  ocln1 (101478732): occludin [K06088]
  oclna (101482283): occludin [K06088]
  si:ch73-61d6.3 (101486797): occludin [K06088]
  101466678: collagen alpha-4(IV) chain [K06237]
  101467532: collagen alpha-5(IV) chain [K06237]
  col4a2 (101471561): collagen alpha-2(IV) chain isoform X1 [K06237]
  col4a5 (101472438): collagen alpha-5(IV) chain [K06237]
  col4a6 (101472735): collagen alpha-2(IV) chain [K06237]
  col4a3 (101480533): collagen alpha-5(IV) chain [K06237]
  col4a4 (101480828): collagen alpha-4(IV) chain [K06237]
  col4a1 (101482422): collagen alpha-1(IV) chain [K06237]
  105940667: collagen alpha-5(IV) chain [K06237]
  112429835: collagen alpha-6(IV) chain-like [K06237]
  lama5 (101464839): laminin, alpha 3/5 [K06240]
  101467834: laminin, alpha 3/5 [K06240]
  lama3 (101479911): laminin, alpha 3/5 [K06240]
  lamb3 (101474838): laminin, beta 3 [K06244]
  lamc2 (101477641): laminin, gamma 2 [K06246]
  101470956: integrin alpha-6 isoform X1 [K06485]
  101479785: integrin alpha-6 [K06485]
  itga6a (101481670): integrin alpha-6 isoform X3 [K06485]
  itgb4 (101465287): integrin beta-4 isoform X2 [K06525]
  101483749: desmoglein-2 [K07597]
  101463654: keratin, type I cytoskeletal 50 kDa [K07604]
  101463729: keratin, type I cytoskeletal 18 isoform X1 [K07604]
  si:ch211-243g18.2 (101468423): keratin, type I cytoskeletal 18 [K07604]
  101469154: keratin, type I cytoskeletal 18 [K07604]
  101469858: keratin, type I cytoskeletal 13 [K07604]
  101470142: keratin, type I cytoskeletal 13 [K07604]
  101470433: keratin, type I cytoskeletal 13 [K07604]
  101476066: keratin, type I cytoskeletal 13 [K07604]
  krt1-c5 (101476197): keratin, type I cytoskeletal 18 isoform X1 [K07604]
  101476354: keratin, type I cytoskeletal 19-like [K07604]
  101476651: keratin, type I cytoskeletal 13 [K07604]
  krt98 (101476917): keratin, type I cytoskeletal 13 [K07604]
  101482554: keratin, type I cytoskeletal 19 [K07604]
  krt18a.1 (101486559): keratin, type I cytoskeletal 18 [K07604]
  101486832: keratin, type I cytoskeletal 18-like [K07604]
  101464571: keratin, type II cytoskeletal 8 isoform X1 [K07605]
  101470082: keratin, type II cytoskeletal 8 [K07605]
  101470375: keratin, type II cytoskeletal 8 [K07605]
  krt5 (101485955): keratin, type II cytoskeletal 8 [K07605]
  krt8 (101486263): keratin, type II cytoskeletal 8 [K07605]
  101487185: keratin, type II cytoskeletal 8-like [K07605]
  101487842: keratin, type II cytoskeletal 8 isoform X1 [K07605]
  101463566: tryptase-like [K08664; EC 3.4.21.-]
  101464021: serine protease 27-like [K08664; EC 3.4.21.-]
  101464879: chymotrypsinogen A-like isoform X1 [K08664; EC 3.4.21.-]
  101466688: suppressor of tumorigenicity 14 protein [K08670; EC 3.4.21.109]
  101466949: suppressor of tumorigenicity 14 protein homolog [K08670; EC 3.4.21.109]
  101467249: suppressor of tumorigenicity 14 protein [K08670; EC 3.4.21.109]
  st14a (101477872): suppressor of tumorigenicity 14 protein [K08670; EC 3.4.21.109]
  st14 (101479765): suppressor of tumorigenicity 14 protein isoform X1 [K08670; EC 3.4.21.109]
  ephx2 (101483599): bifunctional epoxide hydrolase 2 [K08726; EC 3.3.2.10, 3.1.3.76]
  101464164: solute carrier family 27 (fatty acid transporter), member 1/4 [K08745; EC 6.2.1.-]
  slc27a1a (101478522): solute carrier family 27 (fatty acid transporter), member 1/4 [K08745; EC 6.2.1.-]
  slc27a4 (101487968): solute carrier family 27 (fatty acid transporter), member 1/4 [K08745; EC 6.2.1.-]
  jupb (101475556): junction plakoglobin [K10056]
  101478427: junction plakoglobin [K10056]
  elovl1b (101477957): elongation of very long chain fatty acids protein 1 [K10247; EC 2.3.1.199]
  elovl1a (101481208): elongation of very long chain fatty acids protein 1 isoform X1 [K10247; EC 2.3.1.199]
  101477514: elongation of very long chain fatty acids protein 4 [K10249; EC 2.3.1.199]
  elovl8a (101479286): elongation of very long chain fatty acids protein 4 [K10249; EC 2.3.1.199]
  elovl4a (101481327): elongation of very long chain fatty acids protein 4 [K10249; EC 2.3.1.199]
  elovl8b (101483690): elongation of very long chain fatty acids protein 4 [K10249; EC 2.3.1.199]
  112431397: elongation of very long chain fatty acids protein 4-like [K10249; EC 2.3.1.199]
  112431742: elongation of very long chain fatty acids protein 4-like [K10249; EC 2.3.1.199]
  112432417: elongation of very long chain fatty acids protein 4 [K10249; EC 2.3.1.199]
  112433434: elongation of very long chain fatty acids protein 4-like [K10249; EC 2.3.1.199]
  112433435: elongation of very long chain fatty acids protein 4-like [K10249; EC 2.3.1.199]
  112434435: elongation of very long chain fatty acids protein 4-like [K10249; EC 2.3.1.199]
  112434813: elongation of very long chain fatty acids protein 4-like [K10249; EC 2.3.1.199]
  112434814: elongation of very long chain fatty acids protein 4-like [K10249; EC 2.3.1.199]
  112436132: elongation of very long chain fatty acids protein 4-like [K10249; EC 2.3.1.199]
  112436141: elongation of very long chain fatty acids protein 4-like [K10249; EC 2.3.1.199]
  dspa (101474907): desmoplakin isoform X1 [K10381]
  dst (101476336): dystonin isoform X1 [K10382]
  evplb (101470648): envoplakin [K10383]
  evpla (101470845): envoplakin [K10383]
  ppl (101469735): periplakin [K10386]
  pkp1a (101481283): plakophilin-1 [K10387]
  pkp1b (101488007): plakophilin-1 [K10387]
  pleca (101481807): plectin isoform X5 [K10388]
  plecb (101482188): plectin isoform X1 [K10388]
  ppp2r3c (101468717): serine/threonine-protein phosphatase 2A regulatory subunit B'' subunit gamma [K11583]
  ppp2r3b (101470569): serine\/threonine-protein phosphatase 2A regulatory subunit B'' subunit beta isoform X1 [K11583]
  ppp2r3a (101479568): serine/threonine-protein phosphatase 2A regulatory subunit B'' [K11583]
  ppp2r5cb (101473650): protein phosphatase 2, regulatory subunit B', gamma b isoform X1 [K11584]
  ppp2r5d (101474489): serine/threonine-protein phosphatase 2A 56 kDa regulatory subunit delta isoform [K11584]
  ppp2r5a (101479139): serine\/threonine-protein phosphatase 2A 56 kDa regulatory subunit alpha isoform [K11584]
  ppp2r5eb (101480593): serine/threonine-protein phosphatase 2A 56 kDa regulatory subunit epsilon isoform isoform X1 [K11584]
  ppp2r5b (101482445): serine/threonine-protein phosphatase 2A 56 kDa regulatory subunit beta isoform [K11584]
  ppp2r5ca (101483131): serine/threonine-protein phosphatase 2A 56 kDa regulatory subunit gamma isoform isoform X4 [K11584]
  pkp2 (101479702): plakophilin 2 [K12642]
  abhd5a (101468819): 1-acylglycerol-3-phosphate O-acyltransferase ABHD5 [K13699; EC 2.3.1.51]
  abhd5b (101483082): 1-acylglycerol-3-phosphate O-acyltransferase ABHD5 [K13699; EC 2.3.1.51]
  col7a1 (101463794): collagen type VII alpha [K16628]
  gba2 (101486781): non-lysosomal glucosylceramidase isoform X1 [K17108; EC 3.2.1.45]
  101469546: protein S100-A10 [K17274]
  s100a10b (101477134): protein S100-P [K17274]
  101465465: LOW QUALITY PROTEIN: hydroperoxide isomerase ALOXE3 [K18684; EC 4.2.1.152, 5.4.4.7]
  101468181: hydroperoxide isomerase ALOXE3-like [K18684; EC 4.2.1.152, 5.4.4.7]
  zgc:152891 (101476255): hydroperoxide isomerase ALOXE3 [K18684; EC 4.2.1.152, 5.4.4.7]
  101480284: hydroperoxide isomerase ALOXE3 [K18684; EC 4.2.1.152, 5.4.4.7]
  112429854: hydroperoxide isomerase ALOXE3-like [K18684; EC 4.2.1.152, 5.4.4.7]
  112434905: LOW QUALITY PROTEIN: hydroperoxide isomerase ALOXE3-like [K18684; EC 4.2.1.152, 5.4.4.7]
  s100a11 (101473602): protein S100-A11/13 [K23765]
  cers3a (101477435): ceramide synthase 3 [K24622; EC 2.3.1.297, 2.3.1.298]
  cers3b (101480781): ceramide synthase 2 [K24622; EC 2.3.1.297, 2.3.1.298]
  kaznb (101473992): kazrin [K28344]
  101474313: kazrin [K28344]
  101485023: plakophilin 3 [K28841]
  pkp3a (101487840): plakophilin 3 [K28841]
